A KEGG organism pathway
Organism: Cloacibacillus porcorum (Prokaryotes > Bacteria > Synergistota > Cloacibacillus)
Genes are placed on KEGG's reference pathway by orthology. The organism may not use every step.

Reactions
5-Oxoproline => L-Glutamate. ATP + 5-Oxoproline + 2 H2O <=> ADP + Orthophosphate + L-Glutamate (R00251, EC 3.5.2.9). Catalysed by 5-oxoprolinase (ATP-hydrolysing) subunit A: BED41_08745.
Glutathione => Cys-Gly + L-Glutamate. Glutathione + H2O <=> Cys-Gly + L-Glutamate (R00494, EC 3.4.19.13). Catalysed by gamma-glutamyltranspeptidase / glutathione hydrolase: BED41_02585.
Cys-Gly => Glycine + L-Cysteine. Cys-Gly + H2O <=> L-Cysteine + Glycine (R00899, EC 3.4.11.1). Catalysed by leucyl aminopeptidase: BED41_03970.
Glutathione + L-Amino acid => (5-L-Glutamyl)-L-amino acid + Cys-Gly. Glutathione + L-Amino acid <=> Cys-Gly + (5-L-Glutamyl)-L-amino acid (R01262, EC 2.3.2.2). Catalysed by gamma-glutamyltranspeptidase / glutathione hydrolase: BED41_02585.
R-S-Glutathione => R-S-Cysteinylglycine + L-Glutamate. R-S-Glutathione + H2O <=> R-S-Cysteinylglycine + L-Glutamate (R03916, EC 2.3.2.2). Catalysed by gamma-glutamyltranspeptidase / glutathione hydrolase: BED41_02585.
R-S-Cysteinylglycine => S-Substituted L-cysteine + Glycine. R-S-Cysteinylglycine + H2O <=> S-Substituted L-cysteine + Glycine (R04951, EC 3.4.11.1). Catalysed by leucyl aminopeptidase: BED41_03970.
NADP+ => NADPH. Isocitrate + NADP+ <=> 2-Oxoglutarate + CO2 + NADPH + H+ (R00267, EC 1.1.1.42). Catalysed by isocitrate dehydrogenase: BED41_03190.
Putrescine => Spermidine. S-Adenosylmethioninamine + Putrescine <=> 5'-Methylthioadenosine + Spermidine (R01920, EC 2.5.1.16). Catalysed by spermidine synthase: BED41_04775.
Cadaverine => Aminopropylcadaverine. S-Adenosylmethioninamine + Cadaverine <=> 5'-Methylthioadenosine + Aminopropylcadaverine (R08359, EC 2.5.1.16). Catalysed by spermidine synthase: BED41_04775.

Compounds on the reference map, across all species
NADPH; NADP+; Acetyl-CoA; L-Glutamate; Glycine; Glutathione; Ascorbate; L-Ornithine; L-Cysteine; Glutathione disulfide; Putrescine; L-Amino acid; Spermidine; gamma-L-Glutamyl-L-cysteine; Spermine; RX; Cys-Gly; Cadaverine; 5-Oxoproline; Trypanothione; R-S-Glutathione; Trypanothione disulfide; Bis-gamma-glutamylcystine; (5-L-Glutamyl)-L-amino acid; Dehydroascorbate; S-Substituted L-cysteine; S-Substituted N-acetyl-L-cysteine; R-S-Cysteinylglycine; Glutathionylspermidine; Glutathionylspermine; Bis(glutathionyl)spermine; Bis(glutathionyl)spermine disulfide; Aminopropylcadaverine; Glutathionylaminopropylcadaverine; Homotrypanothione; Homotrypanothione disulfide; Tryparedoxin; Tryparedoxin disulfide

The pathway described above: Glutathione metabolism - Cloacibacillus porcorum
KEGG pathway cpor00480
Class: Metabolism > Metabolism of other amino acids

Related pathways
Arginine biosynthesis; Alanine, aspartate and glutamate metabolism; Cysteine and methionine metabolism; Taurine and hypotaurine metabolism; Cyanoamino acid metabolism
